Trehalose biosynthesis in Puccinia sorghi

Class: Glycan biosynthesis. Proteins placed by automatic annotation (unreviewed entries).

Member: trehalose-phosphatase (EC 3.1.3.12). Genes: otsB (VP01_878g7, A0A0L6U8H9), otsB (VP01_3536g1, A0A0L6UWC4)
  alpha,alpha-trehalose 6-phosphate + H2O = alpha,alpha-trehalose + phosphate [RHEA:23420]
